Lipoprotein biosynthesis (diacylglyceryl transfer) in Mycoplasmopsis pullorum

Class: Protein modification. Proteins placed by automatic annotation (unreviewed entries).

Member: phosphatidylglycerol--prolipoprotein diacylglyceryl transferase (EC 2.5.1.145). Genes: lgt (BLA55_01780, A0A1L4FS02)
  L-cysteinyl-[prolipoprotein] + a 1,2-diacyl-sn-glycero-3-phospho-(1'-sn-glycerol) = an S-1,2-diacyl-sn-glyceryl-L-cysteinyl-[prolipoprotein] + sn-glycerol 1-phosphate + H(+) [RHEA:56712]
